Lysine degradation - Acanthopagrus latus (yellowfin seabream)
KEGG pathway alat00310
Organism: Acanthopagrus latus (yellowfin seabream) (Eukaryotes > Animals > Fishes > other Teleostei)
The steps and any description are KEGG's general ones. This genome's genes are matched to them by orthology.
Class: Metabolism > Amino acid metabolism

[Lysine degradation, lysine => saccharopine => acetoacetyl-CoA (module M00032, complete in this genome)]
Step 1: L-Lysine => N6-(L-1,3-Dicarboxypropyl)-L-lysine. N6-(L-1,3-Dicarboxypropyl)-L-lysine + NADP+ + H2O <=> L-Lysine + 2-Oxoglutarate + NADPH + H+ (R00716, EC 1.5.1.8). Catalysed by alpha-aminoadipic semialdehyde synthase: aass (119023863).
Step 2: N6-(L-1,3-Dicarboxypropyl)-L-lysine <=> L-2-Aminoadipate 6-semialdehyde. N6-(L-1,3-Dicarboxypropyl)-L-lysine + NAD+ + H2O <=> L-Glutamate + L-2-Aminoadipate 6-semialdehyde + NADH + H+ (R02313, EC 1.5.1.9). Catalysed by alpha-aminoadipic semialdehyde synthase: aass.
Step 3: L-2-Aminoadipate 6-semialdehyde => L-2-Aminoadipate. L-2-Aminoadipate 6-semialdehyde + NAD+ + H2O <=> L-2-Aminoadipate + NADH + H+ (R03102, EC 1.2.1.31). Catalysed by aldehyde dehydrogenase family 7 member A1: aldh7a1 (119028977). Alternatively: L-2-Aminoadipate 6-semialdehyde + NADP+ + H2O <=> L-2-Aminoadipate + NADPH + H+ (R03103, EC 1.2.1.31). Catalysed by aldehyde dehydrogenase family 7 member A1: aldh7a1.
Step 4: L-2-Aminoadipate <=> 2-Oxoadipate. L-2-Aminoadipate + 2-Oxoglutarate <=> 2-Oxoadipate + L-Glutamate (R01939, EC 2.6.1.39). Catalysed by kynurenine/2-aminoadipate aminotransferase: aadat (119027604).
Step 5: 2-Oxoadipate + Enzyme N6-(lipoyl)lysine => [Dihydrolipoyllysine-residue succinyltransferase] S-glutaryldihydrolipoyllysine. 2-Oxoadipate + Enzyme N6-(lipoyl)lysine <=> [Dihydrolipoyllysine-residue succinyltransferase] S-glutaryldihydrolipoyllysine + CO2 (R01940, EC 1.2.4.-). Catalysed by 2-oxoadipate dehydrogenase E1 component: dhtkd1 (119024840). Alternatively: 2-Oxoadipate + Thiamin diphosphate <=> 4-Carboxy-1-hydroxybutyryl-ThPP + CO2 (R13166, EC 1.2.4.-). Catalysed by 2-oxoadipate dehydrogenase E1 component: dhtkd1. Then: 4-Carboxy-1-hydroxybutyryl-ThPP + Enzyme N6-(lipoyl)lysine <=> [Dihydrolipoyllysine-residue succinyltransferase] S-glutaryldihydrolipoyllysine + Thiamin diphosphate (R13167, EC 1.2.4.-). Catalysed by 2-oxoadipate dehydrogenase E1 component: dhtkd1.
Step 6: [Dihydrolipoyllysine-residue succinyltransferase] S-glutaryldihydrolipoyllysine => Glutaryl-CoA. Glutaryl-CoA + Enzyme N6-(dihydrolipoyl)lysine <=> CoA + [Dihydrolipoyllysine-residue succinyltransferase] S-glutaryldihydrolipoyllysine (R02571, EC 2.3.1.61). Catalysed by 2-oxoglutarate dehydrogenase E2 component (dihydrolipoamide succinyltransferase): dlst (119004986), 119012065.
* Alternative to steps 5-6: 2-Oxoadipate => Glutaryl-CoA. 2-Oxoadipate + CoA + NAD+ <=> Glutaryl-CoA + CO2 + NADH + H+ (R01933, EC 1.2.1.-). Catalysed by dihydrolipoyl dehydrogenase: dldh (119025099); 2-oxoglutarate dehydrogenase E2 component (dihydrolipoamide succinyltransferase): dlst, 119012065; 2-oxoadipate dehydrogenase E1 component: dhtkd1.
Step 7: New starting compound: Enzyme N6-(dihydrolipoyl)lysine => Enzyme N6-(lipoyl)lysine. Enzyme N6-(dihydrolipoyl)lysine + NAD+ <=> Enzyme N6-(lipoyl)lysine + NADH + H+ (R07618, EC 1.8.1.4). Catalysed by dihydrolipoyl dehydrogenase: dldh.
Step 8: From the product of step 6: Glutaryl-CoA => Crotonoyl-CoA. Glutaryl-CoA + Electron-transferring flavoprotein <=> Crotonoyl-CoA + Reduced electron-transferring flavoprotein + CO2 (R02488, EC 1.3.8.6). Catalysed by glutaryl-CoA dehydrogenase: gcdhb (119013686), 119018056.
Step 9: Crotonoyl-CoA => (S)-3-Hydroxybutanoyl-CoA. (S)-3-Hydroxybutanoyl-CoA <=> Crotonoyl-CoA + H2O (R03026, EC 4.2.1.17). Catalysed by enoyl-CoA hydratase: echs1 (119033955); enoyl-CoA hydratase / 3-hydroxyacyl-CoA dehydrogenase / 3,2-trans-enoyl-CoA isomerase: ehhadh (119026408); enoyl-CoA hydratase / long-chain 3-hydroxyacyl-CoA dehydrogenase: hadhab (119005062).
Step 10: (S)-3-Hydroxybutanoyl-CoA <=> Acetoacetyl-CoA. (S)-3-Hydroxybutanoyl-CoA + NAD+ <=> Acetoacetyl-CoA + NADH + H+ (R01975, EC 1.1.1.35). Catalysed by 3-hydroxyacyl-CoA dehydrogenase: hadh (119020729); enoyl-CoA hydratase / 3-hydroxyacyl-CoA dehydrogenase / 3,2-trans-enoyl-CoA isomerase: ehhadh.

[Further reactions]
* Acetoacetyl-CoA => Acetyl-CoA. 2 Acetyl-CoA <=> CoA + Acetoacetyl-CoA (R00238, EC 2.3.1.9). Catalysed by acetyl-CoA C-acetyltransferase: acat2 (119012703), acat1 (119031232).
* L-Pipecolate => (S)-2,3,4,5-Tetrahydropyridine-2-carboxylate. L-Pipecolate + Oxygen <=> (S)-2,3,4,5-Tetrahydropyridine-2-carboxylate + Hydrogen peroxide (R02204, EC 1.5.3.7). Catalysed by sarcosine oxidase / L-pipecolate oxidase: pipox (119007522).
* Protein lysine => Procollagen 5-hydroxy-L-lysine. Protein lysine + 2-Oxoglutarate + Oxygen <=> Procollagen 5-hydroxy-L-lysine + Succinate + CO2 (R03376, EC 1.14.11.4). Catalysed by procollagen-lysine,2-oxoglutarate 5-dioxygenase 1: plod1a (119022701); procollagen-lysine,2-oxoglutarate 5-dioxygenase 2: plod2 (119008327); lysyl hydroxylase/galactosyltransferase/glucosyltransferase: plod3 (119026698).
* Procollagen 5-hydroxy-L-lysine => 5-(D-Galactosyloxy)-L-lysine-procollagen. UDP-alpha-D-galactose + Procollagen 5-hydroxy-L-lysine <=> UDP + 5-(D-Galactosyloxy)-L-lysine-procollagen (R03380, EC 2.4.1.50). Catalysed by collagen beta-1,O-galactosyltransferase: 119011492, colgalt1a (119014427), 119026238, colgalt2 (119029241), cercam (119030432); lysyl hydroxylase/galactosyltransferase/glucosyltransferase: plod3.
* L-Hydroxylysine => 5-Phosphooxy-L-lysine. GTP + L-Hydroxylysine <=> GDP + 5-Phosphooxy-L-lysine (R03378, EC 2.7.1.81). Catalysed by hydroxylysine kinase: 119028974, 119028975.
* 5-Phosphooxy-L-lysine => L-2-Aminoadipate 6-semialdehyde. 5-Phosphooxy-L-lysine + H2O <=> L-2-Aminoadipate 6-semialdehyde + Ammonia + Orthophosphate (R10270, EC 4.2.3.134). Catalysed by 5-phosphonooxy-L-lysine phospho-lyase: phykpl (119007431).
* Protein lysine => Protein N6-methyl-L-lysine. Protein lysine + S-Adenosyl-L-methionine <=> Protein N6-methyl-L-lysine + S-Adenosyl-L-homocysteine (R03875, EC 2.1.1.354, 2.1.1.355, 2.1.1.356, 2.1.1.357, 2.1.1.359, 2.1.1.360, 2.1.1.361, 2.1.1.364, 2.1.1.367, 2.1.1.370, 2.1.1.371, 2.1.1.60). Catalysed by [histone H3]-lysine9 N-methyltransferase (ecotropic virus integration site 1 protein): mecom (119012450); [histone H3]-lysine4 N-trimethyltransferase ASH1L: 119005927, ash1l (119014819); [histone H3]-lysine4 N-trimethyltransferase MLL1: kmt2a (119032097); [histone H3]-lysine4 N-trimethyltransferase MLL2: kmt2d (119023106); [histone H3]-lysine4 N-trimethyltransferase MLL3: kmt2ca (119008407), kmt2cb (119011051); [histone H3]-lysine4 N-trimethyltransferase MLL5: kmt2e (119032432); [histone H3]-lysine9 N-trimethyltransferase SUV39H: suv39h1b (119022825); [histone H3]-lysine9 N-trimethyltransferase EHMT: ehmt2 (119015027), ehmt1a (119019050), ehmt1b (119029779); [histone H3]-lysine4 N-trimethyltransferase SETD1: setd1a (119013716), setd1ba (119029523); [histone H3]-lysine36 N-trimethyltransferase: setd2 (119006696); [histone H3]-lysine36 N-dimethyltransferase NSD2: nsd2 (119004862); [histone H3]-lysine4 N-dimethyltransferase / [histone H3]-lysine27 N-dimethyltransferase: nsd3 (119019798); [histone H3]-lysine4/36 N-trimethyltransferase SMYD: smyd2b (119012007), smyd3 (119017874), smyd2a (119018420), smyd1b (119018936), smyd1a (119030087); [histone H3]-lysine79 N-trimethyltransferase: dot1l (119028445); [histone H4]-lysine20 N-methyltransferase SETD8: kmt5ab (119019846), kmt5aa (119029806); [histone H3]-lysine27 N-trimethyltransferase EZH2: ezh2 (119009068); [histone H3]-lysine4 N-methyltransferase: setd7 (119008014); [histone H3]-lysine9 N-trimethyltransferase PRDM2: prdm2b (119021076), prdm2a (119022913); [histone H3]-lysine36 N-dimethyltransferase SETMAR: setmar (119020382); [histone H3]-lysine4 N-trimethyltransferase MLL4: kmt2bb (119005807), kmt2ba (119016569); [histone H3]-lysine36 N-dimethyltransferase NSD1: nsd1a (119007214), nsd1b (119030826); [histone H3]-lysine27 N-trimethyltransferase EZH1: ezh1 (119014259); [histone H3]-lysine9 N-trimethyltransferase SETDB2: setdb2 (119015122); calmodulin-lysine N-methyltransferase: camkmt (119033978); [histone H4]-lysine20 N-methyltransferase PRDM6: prdm6 (119019228); [histone H3]-lysine4 N-trimethyltransferase PRDM7/9: prdm9 (119010398); [histone H3]-lysine9 N-methyltransferase: prdm16 (119022312).
* Protein N6-methyl-L-lysine => Protein N6,N6-dimethyl-L-lysine. S-Adenosyl-L-methionine + Protein N6-methyl-L-lysine <=> S-Adenosyl-L-homocysteine + Protein N6,N6-dimethyl-L-lysine (R04866, EC 2.1.1.354, 2.1.1.355, 2.1.1.356, 2.1.1.357, 2.1.1.359, 2.1.1.360, 2.1.1.362, 2.1.1.370, 2.1.1.371, 2.1.1.60). Catalysed by [histone H3]-lysine4 N-trimethyltransferase ASH1L: 119005927, ash1l; [histone H3]-lysine4 N-trimethyltransferase MLL1: kmt2a; [histone H3]-lysine4 N-trimethyltransferase MLL2: kmt2d; [histone H3]-lysine4 N-trimethyltransferase MLL3: kmt2ca, kmt2cb; [histone H3]-lysine4 N-trimethyltransferase MLL5: kmt2e; [histone H3]-lysine9 N-trimethyltransferase SUV39H: suv39h1b; [histone H3]-lysine9 N-trimethyltransferase EHMT: ehmt2, ehmt1a, ehmt1b; [histone H3]-lysine4 N-trimethyltransferase SETD1: setd1a, setd1ba; [histone H3]-lysine36 N-trimethyltransferase: setd2; [histone H3]-lysine36 N-dimethyltransferase NSD2: nsd2; [histone H3]-lysine4 N-dimethyltransferase / [histone H3]-lysine27 N-dimethyltransferase: nsd3; [histone H3]-lysine4/36 N-trimethyltransferase SMYD: smyd2b, smyd3, smyd2a, smyd1b, smyd1a; [histone H3]-lysine79 N-trimethyltransferase: dot1l; [histone H4]-N-methyl-L-lysine20 N-methyltransferase: kmt5b (119017849); [histone H3]-lysine27 N-trimethyltransferase EZH2: ezh2; [histone H3]-lysine9 N-trimethyltransferase PRDM2: prdm2b, prdm2a; [histone H3]-lysine36 N-dimethyltransferase SETMAR: setmar; [histone H3]-lysine4 N-trimethyltransferase MLL4: kmt2bb, kmt2ba; [histone H3]-lysine36 N-dimethyltransferase NSD1: nsd1a, nsd1b; [histone H3]-lysine27 N-trimethyltransferase EZH1: ezh1; [histone H3]-lysine9 N-trimethyltransferase SETDB2: setdb2; calmodulin-lysine N-methyltransferase: camkmt; [histone H3]-lysine4 N-trimethyltransferase PRDM7/9: prdm9.
* Protein N6,N6-dimethyl-L-lysine => Protein N6,N6,N6-trimethyl-L-lysine. S-Adenosyl-L-methionine + Protein N6,N6-dimethyl-L-lysine <=> S-Adenosyl-L-homocysteine + Protein N6,N6,N6-trimethyl-L-lysine (R04867, EC 2.1.1.354, 2.1.1.355, 2.1.1.356, 2.1.1.359, 2.1.1.360, 2.1.1.366, 2.1.1.60). Catalysed by [histone H3]-lysine4 N-trimethyltransferase ASH1L: 119005927, ash1l; [histone H3]-lysine4 N-trimethyltransferase MLL1: kmt2a; [histone H3]-lysine4 N-trimethyltransferase MLL2: kmt2d; [histone H3]-lysine4 N-trimethyltransferase MLL3: kmt2ca, kmt2cb; [histone H3]-lysine4 N-trimethyltransferase MLL5: kmt2e; [histone H3]-lysine9 N-trimethyltransferase SUV39H: suv39h1b; [histone H3]-lysine9 N-trimethyltransferase EHMT: ehmt2, ehmt1a, ehmt1b; [histone H3]-N6,N6-dimethyl-lysine9 N-methyltransferase: setdb1b (119006504); [histone H3]-lysine4 N-trimethyltransferase SETD1: setd1a, setd1ba; [histone H3]-lysine36 N-trimethyltransferase: setd2; [histone H3]-lysine36 N-dimethyltransferase NSD2: nsd2; [histone H3]-lysine4 N-dimethyltransferase / [histone H3]-lysine27 N-dimethyltransferase: nsd3; [histone H3]-lysine4/36 N-trimethyltransferase SMYD: smyd2b, smyd3, smyd2a, smyd1b, smyd1a; [histone H3]-lysine79 N-trimethyltransferase: dot1l; [histone H3]-lysine27 N-trimethyltransferase EZH2: ezh2; [histone H3]-lysine9 N-trimethyltransferase PRDM2: prdm2b, prdm2a; [histone H3]-lysine4 N-trimethyltransferase MLL4: kmt2bb, kmt2ba; [histone H3]-lysine36 N-dimethyltransferase NSD1: nsd1a, nsd1b; [histone H3]-lysine27 N-trimethyltransferase EZH1: ezh1; [histone H3]-lysine9 N-trimethyltransferase SETDB2: setdb2; calmodulin-lysine N-methyltransferase: camkmt; [histone H3]-lysine4 N-trimethyltransferase PRDM7/9: prdm9.
* N6,N6,N6-Trimethyl-L-lysine => (3S)-3-Hydroxy-N6,N6,N6-trimethyl-L-lysine. N6,N6,N6-Trimethyl-L-lysine + 2-Oxoglutarate + Oxygen <=> (3S)-3-Hydroxy-N6,N6,N6-trimethyl-L-lysine + Succinate + CO2 (R03451, EC 1.14.11.8). Catalysed by trimethyllysine dioxygenase: tmlhe (119030953).
* 4-Trimethylammoniobutanal => 4-Trimethylammoniobutanoate. 4-Trimethylammoniobutanal + NAD+ + H2O <=> 4-Trimethylammoniobutanoate + NADH + H+ (R03283, EC 1.2.1.3, 1.2.1.47). Catalysed by aldehyde dehydrogenase (NAD+): 119006796, 119011577, aldh16a1 (119013508), 119030206, aldh3a2b (119031467); aldehyde dehydrogenase family 9 member A1: aldh9a1b (119011614), aldh9a1a.1 (119029163); aldehyde dehydrogenase family 7 member A1: aldh7a1.
* 4-Trimethylammoniobutanoate => Carnitine. 4-Trimethylammoniobutanoate + 2-Oxoglutarate + Oxygen <=> Carnitine + Succinate + CO2 (R02397, EC 1.14.11.1). Catalysed by gamma-butyrobetaine dioxygenase: bbox1 (119018312).

[Modules complete in this genome]
* Lysine degradation, lysine => saccharopine => acetoacetyl-CoA (M00032)
